Organism: Raphanus sativus. Proteins placed by automatic annotation (unreviewed entries).

Sub-pathway: 2-dehydro-3-deoxy-D-gluconate from pectin
Step 1 of 5: pectinesterase (EC 3.1.1.11). Genes: LOC108805955 (A0A6J0JCW0), LOC108806164 (A0A6J0JDK7), LOC108806340 (A0A6J0JE78), LOC108807560 (A0A6J0JKG4), LOC108808592 (A0A6J0JKP1), LOC108809442 (A0A6J0JND0), LOC108810961 (A0A6J0JS76), LOC108811108 (A0A6J0JSL1), LOC108811546 (A0A6J0JTT7), LOC108811817 (A0A6J0JWG6), LOC108812233 (A0A6J0JWM7), LOC108812541 (A0A6J0JX57), LOC108812558 (A0A6J0JYY3), LOC108813618 (A0A6J0K168), LOC108812892 (A0A6J0K1D1), LOC108814850 (A0A6J0K5Q6), LOC108816159 (A0A6J0K889), LOC108817286 (A0A6J0KBN8), LOC108816779 (A0A6J0KCX2), LOC108817270 (A0A6J0KCY7), LOC108820065 (A0A6J0KLT1), LOC108822174 (A0A6J0KRZ4), LOC108823300 (A0A6J0KVM2), LOC108826366 (A0A6J0L535), LOC108826433 (A0A6J0L5A4), LOC108826503 (A0A6J0L684), LOC108826569 (A0A6J0L6E5), LOC108827174 (A0A6J0L7A4), LOC108827064 (A0A6J0L7S5), LOC108826705 (A0A6J0L7T4), LOC108827175 (A0A6J0L838), LOC108827611 (A0A6J0LAA1), LOC108828653 (A0A6J0LDG8), LOC108829126 (A0A6J0LDM3), LOC108832983 (A0A6J0LPM9), LOC108832991 (A0A6J0LQ16), LOC108833084 (A0A6J0LRU0), LOC108833196 (A0A6J0LS20), LOC108834440 (A0A6J0LU21), LOC108834461 (A0A6J0LU38), LOC108835790 (A0A6J0LWE4), LOC108836215 (A0A6J0LYL9), LOC108839478 (A0A6J0M6M0), LOC108842115 (A0A6J0MER4), LOC108841867 (A0A6J0MF50), LOC108843290 (A0A6J0MHI9), LOC108843355 (A0A6J0MIS1), LOC108844082 (A0A6J0MMR7), LOC108844224 (A0A6J0MN57), LOC108846485 (A0A6J0MST3), LOC108847144 (A0A6J0MUL2), LOC108846868 (A0A6J0MVB9), LOC108847141 (A0A6J0MW37), LOC108848058 (A0A6J0MYS8), LOC108849100 (A0A6J0N055), LOC108849547 (A0A6J0N1P3), LOC108850251 (A0A6J0N3U1), LOC108851634 (A0A6J0N9S9), LOC108854875 (A0A6J0NHN9), LOC108856197 (A0A6J0NL20), LOC108855599 (A0A6J0NMH7), LOC108856664 (A0A6J0NND6), LOC108857534 (A0A6J0NQR0), LOC108857301 (A0A6J0NST7), LOC108857907 (A0A6J0NTE8), LOC108857533 (A0A6J0NTI9), LOC108858840 (A0A6J0NU51), LOC108859048 (A0A6J0NUD0), LOC108860156 (A0A6J0NZ39), LOC108860323 (A0A6J0NZN7), LOC108860813 (A0A6J0NZS4), LOC108860940 (A0A6J0P189), LOC108861008 (A0A6J0P1E0), LOC108861660 (A0A6J0P208), LOC108861174 (A0A6J0P3I2), LOC108862697 (A0A6J0P6Z3), LOC108862850 (A0A6J0P7E0), LOC108862925 (A0A6J0P7T0), LOC108863060 (A0A6J0P869)
  [(1->4)-alpha-D-galacturonosyl methyl ester](n) + n H2O = [(1->4)-alpha-D-galacturonosyl](n) + n methanol + n H(+) [RHEA:22380]

Not placed at a step:
Other members. Genes: LOC108805141 (A0A6J0JAI5), LOC108809863 (A0A6J0JPL6), LOC108810391 (A0A6J0JQP3), LOC108812690 (A0A6J0JXT8), LOC108816248 (A0A6J0K8G5), LOC108816784 (A0A6J0KA51), LOC108816247 (A0A6J0KA54), LOC108816357 (A0A6J0KAF1), LOC108816889 (A0A6J0KBV8), LOC108817625 (A0A6J0KE53), LOC108818168 (A0A6J0KF78), LOC108818281 (A0A6J0KFE3), LOC108818820 (A0A6J0KI61), LOC108819361 (A0A6J0KLH7), LOC108821199 (A0A6J0KQE7), LOC108822904 (A0A6J0KUL4), LOC108823639 (A0A6J0KXR4), LOC108827799 (A0A6J0L9B5), LOC108828277 (A0A6J0LCR7), LOC108830087 (A0A6J0LIA6), LOC108831881 (A0A6J0LLV7), LOC108835063 (A0A6J0LVP7), LOC108836468 (A0A6J0M0E1), LOC108837853 (A0A6J0M213), LOC108838859 (A0A6J0M465), LOC108839533 (A0A6J0M5R9), LOC108840707 (A0A6J0M9H4), LOC108840347 (A0A6J0MAW1), LOC108840998 (A0A6J0MB53), LOC108842349 (A0A6J0ME46), LOC108842742 (A0A6J0MGL8), LOC108843704 (A0A6J0MJ03), LOC108844394 (A0A6J0MNR2), LOC108846304 (A0A6J0MSA1), LOC108851074 (A0A6J0N820), LOC108852983 (A0A6J0NDL6), LOC108853022 (A0A6J0NDQ5), LOC108853301 (A0A6J0NEG3), LOC108854759 (A0A6J0NIF9), LOC108855519 (A0A6J0NJD3), LOC108855518 (A0A6J0NJY8), LOC108859334 (A0A6J0NWU9), LOC108859861 (A0A6J0NX82), LOC108859164 (A0A6J0NXU8), LOC108862306 (A0A6J0P4A5), LOC108861784 (A0A6J0P5G4), LOC108862675 (A0A6J0P6W7)

Pathway: pectin degradation (glycan metabolism) in Raphanus sativus.
